MapMan bin: Cell wall organisation > cutin and suberin > cuticular lipid formation > acyl-reduction pathway
Species: Vanilla planifolia
Database: MapMan bin assignment (PLAZA 5.0)
Identifier: 21.9.1.6
Parent bin: Cell wall organisation > cutin and suberin > cuticular lipid formation
Child terms with annotated genes: Cell wall organisation > cutin and suberin > cuticular lipid formation > acyl-reduction pathway > fatty acyl CoA reductase (4); Cell wall organisation > cutin and suberin > cuticular lipid formation > acyl-reduction pathway > wax ester synthase and diacylglycerol acyltransferase (3)

Cell wall organisation > cutin and suberin > cuticular lipid formation > acyl-reduction pathway > fatty acyl CoA reductase (4):
- HPP92_001109
- HPP92_006799
- HPP92_006802
- HPP92_013806

Cell wall organisation > cutin and suberin > cuticular lipid formation > acyl-reduction pathway > wax ester synthase and diacylglycerol acyltransferase (3):
HPP92_008181, HPP92_023310, HPP92_023256
